Organism: Brachypodium distachyon
Source: BrachyCyc Gramene table (computationally predicted pathway/genome database)

Reaction steps:
1. ATP + L-methionine + H2O => S-adenosyl-L-methionine + phosphate + diphosphate (EC 2.5.1.6)
   enzyme: methionine adenosyltransferase activity, encoded by BRADI2G11250, BRADI2G12160, BRADI2G12150
   enzyme: ORF, encoded by BRADI1G45890

Genes (4): BRADI2G11250, BRADI2G12160, BRADI1G45890, BRADI2G12150

This is the pathway S-adenosylmethionine biosynthesis

Identifier: SAM-PWY
Synonyms: S-adenosylmethionine biosynthesis
Pathway class: S-adenosyl-L-methionine Biosynthesis
Linked pathways: L-methionine -> L-methionine biosynthesis I
Evidence in the reference record: experimental

Summary (from the reference record of this pathway):
The biosynthesis of S-adenosylmethionine (SAM), an important methyl donor, is from methionine. The condensation of methionine and ATP results in a positively charged and thus active sulfonium ion in SAM, and consequently the bounded methyl group can be easily transferred to methyl acceptors.
